Organism: Candidatus Pantoea soli. Proteins placed by automatic annotation (unreviewed entries).

Sub-pathway: protoheme from protoporphyrin-IX
Step 1 of 1: protoporphyrin ferrochelatase (EC 4.98.1.1); coproporphyrin ferrochelatase (EC 4.99.1.9). Genes: hemH (D8B20_04790, A0A518XB20)
  heme b + 2 H(+) = protoporphyrin IX + Fe(2+) [RHEA:22584]
  Fe-coproporphyrin III + 2 H(+) = coproporphyrin III + Fe(2+) [RHEA:49572]

Not placed at a step:
Other members. Genes: hemY (D8B20_00660, A0A518X912)

Pathway: protoheme biosynthesis (porphyrin-containing compound metabolism) in Candidatus Pantoea soli.
